EMBL GEMs Streptococcus porci DSM 23759: Amino Acid Metabolism
Organism: Streptococcus porci DSM 23759
5 reactions and 4 genes.
The model file names no subsystems; reactions are grouped by the subsystem or pathway that their identifiers have in BiGG, VMH, KEGG or MetaCyc, so a group may be only a fragment of its pathway.

1. L-alanine dehydrogenase (ALAD_L), EC 1.4.1.1
   L-Alanine + H2O + NAD+ → H+ + NADH + Ammonium + Pyruvate  (cytosol)
   Genes: WP_027974697.1

2. Carboxyspermidine dehydrogenase (CSPMDDH), EC 1.5.1.43
   L-Aspartate 4-semialdehyde + H+ + NADPH + Putrescine → H2O + NADP+ + Carboxyspermidine  (cytosol)
   Genes: WP_027974358.1

3. Carboxynorspermidine decarboxylase (CSPMDDC), EC 4.1.1.96
   H+ + Carboxyspermidine → CO2 + Spermidine  (cytosol)
   Genes: WP_027974359.1

4. Pyridoxal-5-phosphate synthase (PLPS)
   Glyceraldehyde 3-phosphate + L-Glutamine + Alpha-D-Ribose 5-phosphate → L-Glutamate + H+ + 3 H2O + Phosphate + Pyridoxal 5'-phosphate  (cytosol)

5. Ornithine transacetylase (ORNTAC), EC 2.3.1.35
   N2-Acetyl-L-ornithine + L-Glutamate ⇌ N-Acetyl-L-glutamate + Ornithine  (cytosol)
   Genes: WP_027974378.1

Genes: WP_027974697.1, WP_027974359.1, WP_027974358.1, WP_027974378.1